Pathway: Biosynthesis of siderophore group nonribosomal peptides - Trinickia caryophylli
KEGG pathway tcar01053
Organism: Trinickia caryophylli (Prokaryotes > Bacteria > Betaproteobacteria > Trinickia)
Derived from the reference map by orthology, which does not show that the pathway is active here.
Class: Metabolism > Metabolism of terpenoids and polyketides

## Reactions
- Isochorismate => Salicylate. Isochorismate <=> Salicylate + Pyruvate (R06602, EC 4.2.99.21). Catalysed by salicylate synthetase: U0034_27670.
